PpGpp biosynthesis in Microbispora catharanthi

Class: Purine metabolism. Proteins placed by automatic annotation (unreviewed entries).

Sub-pathway: ppGpp from GTP
Step 1 of 2: GTP diphosphokinase (EC 2.7.6.5). Genes: FH610_014860 (A0A5N6BW35)
  GTP + ATP = guanosine 3'-diphosphate 5'-triphosphate + AMP [RHEA:22088]
